Respiration in Megamonas hypermegale ART12 1
Subsystem of AGORA2 Megamonas hypermegale ART12 1, a genome-scale metabolic model of Megamonas hypermegale ART12 1, version 2.01. It holds 10 reactions and 3 genes.
Reactions are grouped by the subsystem they have in other AGORA2 strains.

reaction | equation | compartment | EC | gene rule | PMID
ATPS4pp: ATP synthase (four protons for one ATP), periplasmatic | ADP [cytoplasm] + 4 H+ [periplasm] + phosphate [cytoplasm] -> ATP [cytoplasm] + H2O [cytoplasm] + 3 H+ [cytoplasm] | several | - | - | -
CYTBDpp: cytochrome oxidase bd (ubiquinol-8: 2 protons), periplasmatic | 2 H+ [cytoplasm] + 0.5 O2 [cytoplasm] + Ubiquinol-8 [cytoplasm] -> H2O [cytoplasm] + 2 H+ [periplasm] + Ubiquinone-8 [cytoplasm] | several | - | - | -
HYD1pp: hydrogenase (ubiquinone-8: 2 protons), periplasmatic | Hydrogen [cytoplasm] + 2 H+ [cytoplasm] + Ubiquinone-8 [cytoplasm] -> 2 H+ [periplasm] + Ubiquinol-8 [cytoplasm] | several | - | - | -
HYD3: Hydrogenase (Demethylmenaquinone-8: 2 protons) | 2-Demethylmenaquinone 8 + Hydrogen -> 2-Demethylmenaquinol 8 | cytoplasm | 1.12.99.6 | 657316.3.peg.453 and 657316.3.peg.454 | -
NADH5: NADH dehydrogenase (ubiquinone-8 ) | H+ + NADH + Ubiquinone-8 -> NAD+ + Ubiquinol-8 | cytoplasm | 1.6.5.3 | 657316.3.peg.1827 | -
NADH6pp: NADH dehydrogenase (ubiquinone-8 & 3.5 protons), periplasmatic | 4.5 H+ [cytoplasm] + NADH [cytoplasm] + Ubiquinone-8 [cytoplasm] -> 3.5 H+ [periplasm] + NAD+ [cytoplasm] + Ubiquinol-8 [cytoplasm] | several | - | - | -
NADH9: NADH dehydrogenase (demethylmenaquinone-8 & 0 protons) | 2-Demethylmenaquinone 8 + H+ + NADH -> 2-Demethylmenaquinol 8 + NAD+ | cytoplasm | 1.6.5.3 | 657316.3.peg.1827 | -
CYTBD2pp: cytochrome oxidase bd (menaquinol-8: 2 protons), periplasmatic | 2 H+ [cytoplasm] + Menaquinol 8 [cytoplasm] + 0.5 O2 [cytoplasm] -> H2O [cytoplasm] + 2 H+ [periplasm] + Menaquinone 8 [cytoplasm] | several | - | - | -
HYD2pp: Hydrogenase (menaquinone8: 2 protons), periplasmatic | Hydrogen [cytoplasm] + 2 H+ [cytoplasm] + Menaquinone 8 [cytoplasm] -> 2 H+ [periplasm] + Menaquinol 8 [cytoplasm] | several | - | - | -
NADH10: NADH dehydrogenase (menaquinone-8 & 0 protons) | H+ + Menaquinone 8 + NADH -> Menaquinol 8 + NAD+ | cytoplasm | 1.6.5.3 | 657316.3.peg.1827 | -